Organism: Photobacterium galatheae. Proteins placed by automatic annotation (unreviewed entries).

Sub-pathway: 2-amino-4-hydroxy-6-hydroxymethyl-7,8-dihydropteridine diphosphate from 7,8-dihydroneopterin triphosphate
Step 3 of 4: dihydroneopterin aldolase (EC 4.1.2.25); 7,8-dihydroneopterin epimerase (EC 5.1.99.8). Genes: folB (EA58_05810, A0A066RTK0)
  7,8-dihydroneopterin = 6-hydroxymethyl-7,8-dihydropterin + glycolaldehyde [RHEA:10540]
  7,8-dihydroneopterin = 7,8-dihydromonapterin [RHEA:45328]

Sub-pathway: 5,6,7,8-tetrahydrofolate from 7,8-dihydrofolate
Step 1 of 1: dihydrofolate reductase (EC 1.5.1.3). Genes: EA58_06155 (A0A066RXU0)
  (6S)-5,6,7,8-tetrahydrofolate + NADP(+) = 7,8-dihydrofolate + NADPH + H(+) [RHEA:15009]

Not placed at a step:
Other members. Genes: EA58_05805 (A0A066RPR5), EA58_04845 (A0A066RZA6)

Pathway: tetrahydrofolate biosynthesis (cofactor biosynthesis) in Photobacterium galatheae.
